Menaquinone biosynthesis in [Brevibacterium] flavum

Class: Quinol/quinone metabolism. Proteins placed by automatic annotation (unreviewed entries).

Sub-pathway: menaquinol from 1,4-dihydroxy-2-naphthoate
Step 1 of 2: 1,4-dihydroxy-2-naphthoate polyprenyltransferase (EC 2.5.1.74). Genes: menA (YH66_02500, A0A0F6WPM9)
  an all-trans-polyprenyl diphosphate + 1,4-dihydroxy-2-naphthoate + H(+) = a 2-demethylmenaquinol + CO2 + diphosphate [RHEA:26478]
Step 2 of 2: demethylmenaquinone methyltransferase (EC 2.1.1.163). Genes: menG (YH66_02640, A0A0F6SQN6)
  a 2-demethylmenaquinol + S-adenosyl-L-methionine = a menaquinol + S-adenosyl-L-homocysteine + H(+) [RHEA:42640]

Not placed at a step:
Member: o-succinylbenzoate synthase (EC 4.2.1.113). Genes: menC (YH66_02615, A0A0F6WPN4)
  (1R,6R)-6-hydroxy-2-succinyl-cyclohexa-2,4-diene-1-carboxylate = 2-succinylbenzoate + H2O [RHEA:10196]
Member: 2-succinyl-5-enolpyruvyl-6-hydroxy-3-cyclohexene-1-carboxylic-acid synthase (EC 2.2.1.9). Genes: menD (YH66_02620, A0A0F6Z560)
  isochorismate + 2-oxoglutarate + H(+) = 5-enolpyruvoyl-6-hydroxy-2-succinyl-cyclohex-3-ene-1-carboxylate + CO2 [RHEA:25593]
Member: 1,4-dihydroxy-2-naphthoyl-CoA synthase (EC 4.1.3.36). Genes: menB (YH66_02600, A0A0F6WPU2)
  2-succinylbenzoyl-CoA + H(+) = 1,4-dihydroxy-2-naphthoyl-CoA + H2O [RHEA:26562]
